Dimethylallyl diphosphate biosynthesis in Nocardioides aurantiacus

Class: Isoprenoid biosynthesis. Proteins placed by automatic annotation (unreviewed entries).

Sub-pathway: dimethylallyl diphosphate from (2E)-4-hydroxy-3-methylbutenyl diphosphate
Step 1 of 1: 4-hydroxy-3-methylbut-2-enyl diphosphate reductase (EC 1.17.7.4). Genes: ispH (EDD33_3185, A0A3N2CXN9)
  dimethylallyl diphosphate + 2 oxidized [2Fe-2S]-[ferredoxin] + H2O = (2E)-4-hydroxy-3-methylbut-2-enyl diphosphate + 2 reduced [2Fe-2S]-[ferredoxin] + 2 H(+) [RHEA:24825]
  isopentenyl diphosphate + 2 oxidized [2Fe-2S]-[ferredoxin] + H2O = (2E)-4-hydroxy-3-methylbut-2-enyl diphosphate + 2 reduced [2Fe-2S]-[ferredoxin] + 2 H(+) [RHEA:24488]

Sub-pathway: dimethylallyl diphosphate from isopentenyl diphosphate
Step 1 of 1: isopentenyl-diphosphate Delta-isomerase (EC 5.3.3.2). Genes: idi (EDD33_3137, A0A3N2CXI2)
  isopentenyl diphosphate = dimethylallyl diphosphate [RHEA:23284]
